UMP biosynthesis via de novo pathway in candidate division MSBL1 archaeon SCGC-AAA261O19

Class: Pyrimidine metabolism. Proteins placed by automatic annotation (unreviewed entries).

Sub-pathway: (S)-dihydroorotate from bicarbonate
Step 2 of 3: aspartate carbamoyltransferase (EC 2.1.3.2). Genes: pyrB (AKJ48_02640, A0A133VD90)
  carbamoyl phosphate + L-aspartate = N-carbamoyl-L-aspartate + phosphate + H(+) [RHEA:20013]
Step 3 of 3: dihydroorotase (EC 3.5.2.3). Genes: pyrC (AKJ48_02645, A0A133VD96)
  (S)-dihydroorotate + H2O = N-carbamoyl-L-aspartate + H(+) [RHEA:24296]

Sub-pathway: UMP from orotate
Step 1 of 2: orotate phosphoribosyltransferase (EC 2.4.2.10). Genes: pyrE (AKJ48_02625, A0A133VD99)
  orotidine 5'-phosphate + diphosphate = orotate + 5-phospho-alpha-D-ribose 1-diphosphate [RHEA:10380]
Step 2 of 2: orotidine-5'-phosphate decarboxylase (EC 4.1.1.23). Genes: pyrF (AKJ48_02630, A0A133VD86)
  orotidine 5'-phosphate + H(+) = UMP + CO2 [RHEA:11596]

Not placed at a step:
Member. Genes: pyrD (AKJ48_02655, A0A133VDC2)
  (S)-dihydroorotate + A = orotate + AH2 [RHEA:18073]
Other members. Genes: pyrK (AKJ48_02650, A0A133VDA1)
